Organism: Nymphaea colorata

Inferred computationally, by protein orthology, from the curated rice pathway; names of forms and residue numbers follow that pathway's proteins.

Steps (the source gives no order; links and order are inferred where one step's product is used by another):

Step 1: aspartate kinase plastidic
Equation: L-Asp + ATP → 4-Phospho-L-aspartate + ADP
Takes place in: plastid stroma
Catalysed by: aspartate kinase, aspartate kinase activity (EC 2.7.2.4)
Where:
  L-Asp = L-aspartate(1-)
  4-Phospho-L-aspartate = 4-phospho-L-aspartic acid
  aspartate kinase = any of Homologues of aspartokinase (LOC_OS03G63330.1), NC6G0156690
  Homologues of aspartokinase (LOC_OS03G63330.1) = any of NC2G0294480, NC7G0236520
Next: step 2

Step 2: aspartate-semialdehyde dehydrogenase plastidic
Equation: 4-Phospho-L-aspartate + NADPH + H+ → L-Aspartate 4-semialdehyde + NADP+ + Pi
Takes place in: plastid stroma
Catalysed by: NC11G0121070, aspartate-semialdehyde dehydrogenase (NADP+) activity (EC 1.2.1.11)
Where:
  L-Aspartate 4-semialdehyde = L-aspartic 4-semialdehyde
Follows, from another pathway: aspartate kinase
Next: step 3

Step 3: dihydrodipicolinate synthase plastidic
Equation: L-Aspartate 4-semialdehyde + PYR → 2,3-Dihydrodipicolinate + 2 H2O
Takes place in: plastid stroma
Catalysed by: Homologues of dihydrodipicolinate synthase (LOC_OS04G18200.1), amine-lyase activity (EC 4.3.3)
Where:
  PYR = pyruvate
  2,3-Dihydrodipicolinate = (S)-2,3-dihydrodipicolinic acid
  Homologues of dihydrodipicolinate synthase (LOC_OS04G18200.1) = any of NC4G0019750, NC12G0094030
Next: step 4

Step 4: dihydrodipicolinate reductase plastidic
Equation: 2,3-Dihydrodipicolinate + H+ + NAD(P)H → L-2,3,4,5-Tetrahydrodipicolinate + NAD(P)+
Takes place in: plastid stroma
Catalysed by: dihydrodipicolinate reductase, 4-hydroxy-tetrahydrodipicolinate reductase activity (EC 1.17.1.8)
Where:
  NAD(P)H = any of NADH, NADPH
  L-2,3,4,5-Tetrahydrodipicolinate = (S)-2,3,4,5-tetrahydrodipicolinate(2-)
  NAD(P)+ = any of NAD+, NADP+
  dihydrodipicolinate reductase = any of NC2G0036550, NC2G0035830
Follows, from another pathway: dihydrodipicolinate synthase
Next: step 5

Step 5: diaminopimelate aminotransferase plastidic
Equation: L-2,3,4,5-Tetrahydrodipicolinate + L-Glu + H2O → LL-2,6-Diaminopimelate + 2OG
Takes place in: plastid stroma
Catalysed by: diaminopimelate aminotransferase, transaminase activity (EC 2.6.1)
Where:
  L-Glu = L-glutamate(1-)
  LL-2,6-Diaminopimelate = LL-2,6-diaminopimelic acid
  2OG = 2-oxoglutarate(2-)
  diaminopimelate aminotransferase = any of NC10G0248740, NC2G0190760
Follows, from another pathway: dihydrodipicolinate reductase

Step 6: diaminopimelate decarboxylase plastidic
Equation: H+ + meso-diaminopimelate → CO2 + L-Lys
Takes place in: plastid stroma
Catalysed by: NC2G0010120, diaminopimelate decarboxylase activity (EC 4.1.1.20)
Where:
  meso-diaminopimelate = meso-2,6-diaminopimelic acid
  L-Lys = L-lysinium(1+)

Members (11): NC10G0248740, NC11G0121070, NC12G0094030, NC2G0010120, NC2G0035830, NC2G0036550, NC2G0190760, NC2G0294480, NC4G0019750, NC6G0156690, NC7G0236520

These steps make up the pathway: Lysine biosynthesis VI
Plant Reactome R-NCO-1119419; GO: obsolete L-lysine biosynthetic process via diaminopimelate (GO:0009089)

Parent pathway: Amino acid biosynthesis